Gut microbiome atlas model msp_1478: Phenylalanine metabolism
Organism: unclassified Lachnospiraceae (metagenomic species pangenome msp_1478)
5 reactions.
The model file names no subsystems; reactions are grouped by the subsystem or pathway that their identifiers have in BiGG, VMH, KEGG or MetaCyc, so a group may be only a fragment of its pathway.

reaction | equation | compartment | EC | gene rule | PMID
acetaldehyde:NAD+ oxidoreductase (CoA-acetylating) | NAD + CoA + Acetaldehyde => NADH + Acetyl-CoA + H+ | cytosol | 1.2.1.10 | - | -
L-Phenylalanine:2-oxoglutarate aminotransferase | 2-Oxoglutarate + L-Phenylalanine <=> L-Glutamate + Phenylpyruvate | cytosol | 2.6.1.1, 2.6.1.1, 2.6.1.9, 2.6.1.5, 2.6.1.57, 2.6.1.58, 2.6.1.9 | - | -
L-Phenylalanine carboxy-lyase | L-Phenylalanine + H+ => CO2 + Phenethylamine | cytosol | 4.1.1.28, 4.1.1.53 | - | -
Succinyl-CoA:acetyl-CoA C-acyltransferase | CoA + 3-Oxoadipyl-CoA => Acetyl-CoA + Succinyl-CoA | cytosol | 2.3.1.16, 2.3.1.174 | - | -
Phenylpropanoate:NAD+ delta2-oxidoreductase | NADH + H+ + (E)-Cinnamate => NAD + Phenylpropanoate | cytosol | 1.3.1.31 | - | -